Organism: Prochlorococcus marinus str. MIT 9301. Proteins placed by automatic annotation (unreviewed entries).

Sub-pathway: 2-hydroxy-3-oxobutyl phosphate from D-ribulose 5-phosphate
Step 1 of 1: 3,4-dihydroxy-2-butanone-4-phosphate synthase (EC 4.1.99.12); GTP cyclohydrolase II (EC 3.5.4.25). Genes: ribB (P9301_09661, A3PCW4)
  D-ribulose 5-phosphate = (2S)-2-hydroxy-3-oxobutyl phosphate + formate + H(+) [RHEA:18457]
  GTP + 4 H2O = 2,5-diamino-6-hydroxy-4-(5-phosphoribosylamino)-pyrimidine + formate + 2 phosphate + 3 H(+) [RHEA:23704]

Sub-pathway: 5-amino-6-(D-ribitylamino)uracil from GTP
Step 2 of 4: diaminohydroxyphosphoribosylaminopyrimidine deaminase (EC 3.5.4.26); 5-amino-6-(5-phosphoribosylamino)uracil reductase (EC 1.1.1.193). Genes: P9301_14501 (A3PE98)
  2,5-diamino-6-hydroxy-4-(5-phosphoribosylamino)-pyrimidine + H2O + H(+) = 5-amino-6-(5-phospho-D-ribosylamino)uracil + NH4(+) [RHEA:21868]
  5-amino-6-(5-phospho-D-ribitylamino)uracil + NADP(+) = 5-amino-6-(5-phospho-D-ribosylamino)uracil + NADPH + H(+) [RHEA:17845]

Pathway: riboflavin biosynthesis (cofactor biosynthesis) in Prochlorococcus marinus str. MIT 9301.
